Path2Models BMID000000140329: Reactions with no subsystem (part 2 of 5)
Organism: Listeria welshimeri serovar 6b (strain ATCC 35897 / DSM 20650 / SLCC5334)
654 reactions and 450 genes.

140. MNXR23954_i, EC 1.3.1.9
   H(+) + NADH(2-) + a trans hexadecenoyl-[acp] <-> a palmitoyl-[acp] + NAD(+)  (intracellular)

141. MNXR37887_i, EC 3.1.2.14
   H2O + a palmitoyl-[acp] <-> H(+) + palmitate + holo-[acyl-carrier protein]  (intracellular)

142. MNXR38007_i, EC 2.3.1.51
   1-palmitoyl-sn-glycerol 3-phosphate + a palmitoyl-[acp] <-> dipalmitoyl phosphatidate + holo-[acyl-carrier protein]  (intracellular)
   Genes: MetaCyc_GI5X_1685_MONOMER

143. MNXR63775_i, EC 3.1.2.14
   H2O + a stearoyl-[acp] <-> H(+) + stearate + holo-[acyl-carrier protein]  (intracellular)

144. MNXR37890_i, EC 3.1.2.14
   H(+) + cis-vaccenate + holo-[acyl-carrier protein] <-> a cis-vaccenoyl-[acp] + H2O  (intracellular)

145. MNXR23894_i
   H(+) + a cis-vaccen-2-enoyl-[acp] + NADPH <-> a cis-vaccenoyl-[acp] + NADP(+)  (intracellular)

146. NADPH2:quinone oxidoreductase (MNXR35716_i), EC 1.6.5.5
   a quinone + NADPH <-> NADP(+) + semiquinone  (intracellular)
   Genes: MetaCyc_GI5X_2600_MONOMER

147. MNXR1262_i
   H(+) + cobalt-precorrin-6A + NADPH <-> cobalt-precorrin-6B + NADP(+)  (intracellular)
   Genes: MetaCyc_GI5X_1178_MONOMER

148. MNXR17541_i, EC 2.1.1.-
   H(+) + S-adenosyl-L-homocysteine + cobalt-precorrin-7 <-> S-adenosyl-L-methionine + cobalt-precorrin-6B  (intracellular)
   Genes: MetaCyc_GI5X_1173_MONOMER

149. MNXR37816_i, EC 2.1.1.131
   H(+) + S-adenosyl-L-methionine + cobalt-precorrin-3 <-> S-adenosyl-L-homocysteine + cobalt-precorrin-4  (intracellular)
   Genes: MetaCyc_GI5X_1177_MONOMER

150. MNXR37817_i, EC 2.1.1.133
   S-adenosyl-L-homocysteine + cobalt-precorrin-5A <-> S-adenosyl-L-methionine + cobalt-precorrin-4  (intracellular)
   Genes: MetaCyc_GI5X_1175_MONOMER

151. MNXR36765_i, EC 2.1.1.131
   2 H(+) + precorrin-4(8-) + S-adenosyl-L-homocysteine <-> S-adenosyl-L-methionine + precorrin-3B  (intracellular)
   Genes: MetaCyc_GI5X_1177_MONOMER

152. MNXR37261_i, EC 1.14.13.83
   H2O + NAD(+) + precorrin-3B <-> H(+) + NADH(2-) + precorrin-3A(7-) + dioxygen  (intracellular)

153. MNXR23953_i, EC 1.3.1.9
   H(+) + NADH(2-) + a trans tetradec-2-enoyl-[acp] <-> a myristoyl-[acp] + NAD(+)  (intracellular)

154. MNXR63797_i, EC 2.3.1.41
   H(+) + a myristoyl-[acp] + malonyl-CoA <-> CoA + CO(2) + a 3-oxo-palmitoyl-[acp]  (intracellular)
   Genes: MetaCyc_GI5X_2274_MONOMER or MetaCyc_GI5X_2275_MONOMER

155. MNXR37885_i, EC 2.3.1.41
   CO(2) + a 3-oxo-palmitoyl-[acp] + holo-[acyl-carrier protein] <-> a myristoyl-[acp] + a malonyl-[acp]  (intracellular)

156. MNXR23880_i, EC 1.3.1.39
   H(+) + NADPH + a trans tetradec-2-enoyl-[acp] <-> NADP(+) + a myristoyl-[acp]  (intracellular)

157. N,N-dimethyl-1,4-phenylenediamine, aniline:NADP+ oxidoreductase (MNXR7361_i), EC 1.7.1.6
   2 H(+) + 4-(dimethylamino)azobenzene + 2 NADPH <-> N,N-dimethyl-1,4-phenylenediamine + 2 NADP(+) + aniline  (intracellular)
   Genes: MetaCyc_GI5X_597_MONOMER

158. MNXR3146_i, EC 1.1.1.86
   H(+) + (S)-2-hydroxy-2-ethyl-3-oxobutanoate + NADPH <-> (2R,3R)-2,3-dihydroxy-3-methylpentanoate + NADP(+)  (intracellular)
   Genes: MetaCyc_GI5X_2055_MONOMER

159. primary_alcohol:NADP+ oxidoreductase (MNXR14636_i), EC 1.1.1.2, 1.1.1.71
   H(+) + aldehyde + NADPH <-> NADP(+) + a primary alcohol  (intracellular)
   Genes: MetaCyc_GI5X_535_MONOMER or MetaCyc_GI5X_599_MONOMER or MetaCyc_GI5X_1083_MONOMER or MetaCyc_GI5X_1672_MONOMER or MetaCyc_GI5X_2849_MONOMER

160. MNXR63926_i, EC 1.11.1.15
   thioredoxin + alkyl hydroperoxide <-> thioredoxin disulfide + H2O + a primary alcohol  (intracellular)
   Genes: MetaCyc_GI5X_1618_MONOMER or MetaCyc_GI5X_1642_MONOMER

161. MNXR61450_i, EC 1.11.1.15
   [protein]-disulfide + H2O + a primary alcohol <-> alkyl hydroperoxide + 2 peptidyl-cysteine  (intracellular)
   Genes: MetaCyc_GI5X_1642_MONOMER

162. MNXR61487_i, EC 2.1.1.63
   a DNA containing 6-O-methylguanine + peptidyl-cysteine <-> DNA (without 6-O-methylguanine) + a protein-S-methyl-L-cysteine  (intracellular)
   Genes: MetaCyc_GI5X_2315_MONOMER or MetaCyc_GI5X_553_MONOMER or MetaCyc_GI5X_1000_MONOMER

163. Glycerophosphodiester glycerophosphohydrolase (MNXR59196_i), EC 3.1.4.46
   H2O + glycerol 1-phosphodiester <-> H(+) + sn-glycerol 3-phosphate(2-) + a primary alcohol  (intracellular)
   Genes: MetaCyc_GI5X_602_MONOMER or MetaCyc_GI5X_1329_MONOMER

164. MNXR37387_i, EC 1.1.2.8
   a primary alcohol + 2 an oxidized cytochrome c550 <-> aldehyde + 2 a reduced cytochrome c550  (intracellular)
   Genes: MetaCyc_GI5X_535_MONOMER or MetaCyc_GI5X_599_MONOMER or MetaCyc_GI5X_1083_MONOMER or MetaCyc_GI5X_1672_MONOMER or MetaCyc_GI5X_2849_MONOMER

165. alcohol:azurin oxidoreductase (MNXR37389_i), EC 1.1.9.1
   a primary alcohol + an oxidized azurin <-> aldehyde + a reduced azurin  (intracellular)
   Genes: MetaCyc_GI5X_535_MONOMER or MetaCyc_GI5X_599_MONOMER or MetaCyc_GI5X_1083_MONOMER or MetaCyc_GI5X_1672_MONOMER or MetaCyc_GI5X_2849_MONOMER

166. MNXR37386_i, EC 1.1.2.7
   2 an oxidized cytochrome cL + a primary alcohol <-> 2 a reduced cytochrome cL + aldehyde  (intracellular)
   Genes: MetaCyc_GI5X_535_MONOMER or MetaCyc_GI5X_599_MONOMER or MetaCyc_GI5X_1083_MONOMER or MetaCyc_GI5X_1672_MONOMER or MetaCyc_GI5X_2849_MONOMER

167. RXN-13805
   hexadecanedioyl-CoA: C37H60N7O19P3S + sn-glycerol 3-phosphate(2-) <-> CoA + 1-C16:0-DCA-2-LPA: C19H35O9P  (intracellular)
   Genes: MetaCyc_GI5X_1878_MONOMER

168. MNXR55516_i, EC 1.1.5.3, 1.1.99.5
   Ubiquinone-8 + sn-glycerol 3-phosphate(2-) <-> ubiquinol-8 + glycerone phosphate  (intracellular)
   Genes: MetaCyc_GI5X_1330_MONOMER

169. MNXR49865_i, EC 1.1.5.3
   glycerone phosphate + an electron-transfer-related quinol <-> an electron-transfer-related quinone + sn-glycerol 3-phosphate(2-)  (intracellular)
   Genes: MetaCyc_GI5X_1330_MONOMER

170. MNXR49244_i, EC 1.1.5.-
   pyruvate + an electron-transfer-related quinol <-> an electron-transfer-related quinone + (R)-lactate  (intracellular)

171. MNXR61920_i, EC 1.1.2.4
   2 H(+) + 2 a reduced c-type cytochrome + pyruvate <-> 2 ferricytochrome c + (R)-lactate  (intracellular)
   Genes: MetaCyc_GI5X_1707_MONOMER

172. MNXR61914_i, EC 1.9.3.1
   2 H2O + 4 ferricytochrome c <-> 4 a reduced c-type cytochrome + dioxygen  (intracellular)
   Genes: MetaCyc_GI5X_2128_MONOMER

173. MNXR23444_i, EC 1.14.99.40
   H(+) + NADH(2-) + FMNH2 + dioxygen <-> 5,6-dimethylbenzimidazole + D-erythrose 4-phosphate(2-) + unknown + NAD(+)  (intracellular)

174. Dihydrolipoamide:NAD+ oxidoreductase (MNXR55548_i), EC 1.8.1.4
   H(+) + NADH(2-) + lipoamide <-> (R)-dihydrolipoamide + NAD(+)  (intracellular)
   Genes: MetaCyc_GI5X_1052_MONOMER or MetaCyc_GI5X_1408_MONOMER

175. MNXR55828_i, EC 2.3.1.12
   (R)-dihydrolipoamide + acetyl-CoA(4-) <-> CoA + S-acetyldihydrolipoamide  (intracellular)
   Genes: MetaCyc_GI5X_1051_MONOMER

176. MNXR62429_i, EC 1.1.1.35
   H(+) + NADH(2-) + acetoacetyl-CoA <-> (S)-3-hydroxybutanoyl-CoA(4-) + NAD(+)  (intracellular)

177. MNXR22918_i, EC 1.8.1.4
   H(+) + NADH(2-) + an [apo BCAA dehydrogenase E2 protein] N6-lipoyl-L-lysine <-> an [apo BCAA dehydrogenase E2 protein] N6-dihydrolipoyl-L-lysine + NAD(+)  (intracellular)
   Genes: MetaCyc_GI5X_1052_MONOMER or MetaCyc_GI5X_1408_MONOMER

178. MNXR24110_i, EC 1.8.1.4
   H(+) + NADH(2-) + a [pyruvate dehydrogenase E2 protein] N6-lipoyl-L-lysine <-> a [pyruvate dehydrogenase E2 protein] N6-dihydrolipoyl-L-lysine + NAD(+)  (intracellular)
   Genes: MetaCyc_GI5X_1052_MONOMER or MetaCyc_GI5X_1408_MONOMER

179. MNXR24111_i, EC 2.3.1.12
   CoA + a [pyruvate dehydrogenase E2 protein] N6-S-acetyldihydrolipoyl-L-lysine <-> a [pyruvate dehydrogenase E2 protein] N6-dihydrolipoyl-L-lysine + acetyl-CoA(4-)  (intracellular)
   Genes: MetaCyc_GI5X_1051_MONOMER

180. MNXR63875_i, EC 6.4.1.2
   a biotinylated [BCCP dimer] + malonyl-CoA <-> a carboxylated-biotinylated [BCCP dimer] + acetyl-CoA(4-)  (intracellular)
   Genes: MetaCyc_GI5X_1394_MONOMER or MetaCyc_GI5X_1607_MONOMER or MetaCyc_GI5X_1608_MONOMER

181. MNXR19372_i, EC 2.3.1.128
   CoA + a ribosomal protein-N-acetyl-L-alanine <-> acetyl-CoA(4-) + a ribosomal protein-L-alanine  (intracellular)
   Genes: MetaCyc_GI5X_2051_MONOMER or MetaCyc_GI5X_2147_MONOMER or MetaCyc_GI5X_2541_MONOMER

182. MNXR22346_i, EC 3.1.2.-
   H2O + 3-[(3aS,4S,5R,7aS)-5-hydroxy-7a-methyl-1-oxo-octahydro-1H-inden-4-yl]-3-oxopropanoyl-CoA <-> H(+) + 3-[(3aS,4S,5R,7aS)-5-hydroxy-7a-methyl-1-oxo-octahydro-1H-indene-4-carboxylate + acetyl-CoA(4-)  (intracellular)

183. MNXR37180_i, EC 2.3.1.79
   CoA + 1-O-acetylmaltose <-> acetyl-CoA(4-) + beta-maltose  (intracellular)
   Genes: MetaCyc_GI5X_2368_MONOMER or MetaCyc_GI5X_649_MONOMER

184. MNXR39720_i, EC 3.2.1.20
   H2O + alpha-maltotriose <-> beta-maltose + alpha-D-glucose  (intracellular)
   Genes: MetaCyc_GI5X_2197_MONOMER

185. MNXR39730_i, EC 2.4.1.25
   beta-D-glucose + alpha-maltotetraose <-> alpha-maltotriose + beta-maltose  (intracellular)

186. MNXR37183_i, EC 2.4.1.8
   beta-D-glucose + beta-D-glucose 1-phosphate(2-) <-> beta-maltose + phosphate  (intracellular)
   Genes: MetaCyc_GI5X_2192_MONOMER

187. MNXR39737_i, EC 2.4.1.1
   alpha-maltotriose + alpha-D-glucose 1-phosphate(2-) <-> alpha-maltotetraose + phosphate  (intracellular)
   Genes: MetaCyc_GI5X_2507_MONOMER

188. MNXR63884_i, EC 3.2.1.33
   H2O + limit dextrin <-> alpha-maltotetraose + a debranched limit dextrin  (intracellular)

189. MNXR19762_i, EC 3.2.1.33
   beta-D-glucose + a debranched limit dextrin <-> a limit dextrin with short branches + H2O  (intracellular)

190. MNXR63669_i, EC 2.4.1.25
   limit dextrin <-> a limit dextrin with short branches  (intracellular)

191. MNXR37839_i, EC 2.4.1.1
   alpha-D-glucose 1-phosphate(2-) <-> a debranched limit dextrin + phosphate  (intracellular)
   Genes: MetaCyc_GI5X_2507_MONOMER

192. MNXR37145_i, EC 2.4.1.1
   alpha-maltotetraose + alpha-D-glucose 1-phosphate(2-) <-> glycogen + phosphate  (intracellular)
   Genes: MetaCyc_GI5X_2507_MONOMER

193. MNXR61973_i, EC 2.4.1.1
   limit dextrin + alpha-D-glucose 1-phosphate(2-) <-> glycogen + phosphate  (intracellular)
   Genes: MetaCyc_GI5X_2507_MONOMER

194. MNXR61972_i, EC 2.4.1.21
   ADP + alpha-D-glucose <-> ADP-D-glucose + alpha-D-glucose  (intracellular)
   Genes: MetaCyc_GI5X_2723_MONOMER

195. MNXR14470_i, EC 3.2.1.-, 3.2.1.20, 3.2.1.3
   H2O + nigerose <-> 2 alpha-D-glucose  (intracellular)
   Genes: MetaCyc_GI5X_283_MONOMER or MetaCyc_GI5X_1793_MONOMER or MetaCyc_GI5X_2543_MONOMER or MetaCyc_GI5X_2581_MONOMER

196. MNXR63885_i, EC 2.4.1.1
   phosphate + alpha-D-glucose <-> alpha-D-glucose 1-phosphate(2-) + alpha-D-glucose  (intracellular)
   Genes: MetaCyc_GI5X_2507_MONOMER

197. MNXR37313_i
   beta-D-glucose 1-phosphate(2-) <-> alpha-D-glucose 1-phosphate(2-)  (intracellular)

198. 1,4-alpha-D-Glucan:orthophosphate alpha-D-glucosyltransferase (MNXR59286_i), EC 2.4.1.1
   linear maltodextrin + phosphate <-> linear maltodextrin + alpha-D-glucose 1-phosphate(2-)  (intracellular)
   Genes: MetaCyc_GI5X_2507_MONOMER

199. MNXR37560_i, EC 2.4.1.1
   a linear malto-oligosaccharide + phosphate <-> a linear malto-oligosaccharide + alpha-D-glucose 1-phosphate(2-)  (intracellular)
   Genes: MetaCyc_GI5X_2507_MONOMER

200. MNXR37629_i, EC 2.4.1.1
   a long-linear glucan + phosphate <-> a long-linear glucan + alpha-D-glucose 1-phosphate(2-)  (intracellular)
   Genes: MetaCyc_GI5X_2507_MONOMER

201. D-Glucose-1-phosphate phosphohydrolase (MNXR33042_i), EC 3.1.3.10
   H2O + alpha-D-glucose 1-phosphate(2-) <-> D-glucopyranose + phosphate  (intracellular)

202. MNXR61962_i, EC 5.3.1.5
   D-glucopyranose <-> keto-D-fructose  (intracellular)
   Genes: MetaCyc_GI5X_259_MONOMER or MetaCyc_GI5X_293_MONOMER

203. MNXR21907_i, EC 1.1.1.14
   H(+) + NADH(2-) + keto-D-fructose <-> D-glucitol + NAD(+)  (intracellular)
   Genes: MetaCyc_GI5X_2695_MONOMER or MetaCyc_GI5X_2696_MONOMER

204. MNXR22917_i, EC 1.8.1.4
   H(+) + NADH(2-) + a [2-oxoglutarate dehydrogenase E2 protein] N6-lipoyl-L-lysine <-> a [2-oxoglutarate dehydrogenase E2 protein] N6-dihydrolipoyl-L-lysine + NAD(+)  (intracellular)
   Genes: MetaCyc_GI5X_1052_MONOMER or MetaCyc_GI5X_1408_MONOMER

205. MNXR61473_i, EC 1.8.1.4
   H(+) + NADH(2-) + a [lipoyl-carrier protein] N6-lipoyl-L-lysine <-> a [lipoyl-carrier protein] N6-dihydrolipoyl-L-lysine + NAD(+)  (intracellular)
   Genes: MetaCyc_GI5X_1052_MONOMER or MetaCyc_GI5X_1408_MONOMER

206. MNXR64144_i, EC 1.2.1.-
   H2O + fatty aldehyde + NAD(+) <-> 2 H(+) + NADH(2-) + a 2,3,4-saturated fatty acid  (intracellular)

207. MNXR61858_i, EC 6.2.1.3
   diphosphate(3-) + AMP + a 2,3,4-saturated fatty acyl CoA <-> CoA + ATP + a 2,3,4-saturated fatty acid  (intracellular)
   Genes: MetaCyc_GI5X_327_MONOMER

208. MNXR20330_i, EC 1.3.1.9
   H(+) + NADH(2-) + a trans-2-enoyl-[acyl-carrier protein] <-> a 2,3,4-saturated fatty acyl-[acp] + NAD(+)  (intracellular)

209. MNXR36837_i, EC 2.3.1.41
   CO(2) + a 3-oxoacyl-[acp] + holo-[acyl-carrier protein] <-> a 2,3,4-saturated fatty acyl-[acp] + a malonyl-[acp]  (intracellular)
   Genes: MetaCyc_GI5X_2274_MONOMER or MetaCyc_GI5X_2275_MONOMER

210. MNXR20331_i, EC 1.3.1.10
   H(+) + a trans-2-enoyl-[acyl-carrier protein] + NADPH <-> NADP(+) + a 2,3,4-saturated fatty acyl-[acp]  (intracellular)
   Genes: MetaCyc_GI5X_973_MONOMER or MetaCyc_GI5X_1752_MONOMER

211. MNXR24381_i, EC 1.3.1.-
   a (1'-hydroxy-3',5'-dioxo-2'-(3''-oxobutanoyl)cyclohexyl)-3,5-dioxohexanethioate-[PKS-acp] + NADPH <-> a (1',5'-dihydroxy-3'-oxo-2'-(3''-oxobutanoyl)cyclohexyl)-3,5-dioxohexanethioate-[PKS-acp] + NADP(+)  (intracellular)
   Genes: MetaCyc_GI5X_624_MONOMER or MetaCyc_GI5X_834_MONOMER or MetaCyc_GI5X_2075_MONOMER or MetaCyc_GI5X_2319_MONOMER or MetaCyc_GI5X_2734_MONOMER

212. MNXR5632_i, EC 1.1.1.-, 1.1.1.42
   H(+) + oxalatosuccinate(3-) + NADPH <-> D-threo-isocitrate(3-) + NADP(+)  (intracellular)

213. MNXR444_i, EC 4.2.1.3
   H2O + cis-aconitate(3-) <-> D-threo-isocitrate(3-)  (intracellular)
   Genes: MetaCyc_GI5X_1679_MONOMER

214. RXN-14047
   citrate <-> D-threo-isocitrate(3-)  (intracellular)
   Genes: MetaCyc_GI5X_1679_MONOMER

215. MNXR3068_i, EC 1.1.1.286, 1.1.1.41
   D-threo-isocitrate(3-) + NAD(+) <-> NADH(2-) + CO(2) + 2-oxoglutarate  (intracellular)
   Genes: MetaCyc_GI5X_1601_MONOMER

216. MNXR61606_i, EC 2.6.1.57
   2-oxoglutarate + aromatic amino acid <-> L-glutamate + an aromatic oxo-acid  (intracellular)
   Genes: MetaCyc_GI5X_1011_MONOMER

217. MNXR63614_i, EC 6.3.5.11
   2 H2O + 2 ATP + 2 L-glutamine zwitterion + cobyrinate <-> 3 H(+) + 2 ADP + 2 L-glutamate + 2 phosphate + cob(II)yrinic acid a,c diamide(4-)  (intracellular)
   Genes: MetaCyc_GI5X_1169_MONOMER

218. MNXR62101_i, EC 1.16.8.1
   3 H(+) + flavin mononucleotide + 2 cob(I)yrinate a,c-diamide <-> FMNH2 + 2 cob(II)yrinic acid a,c diamide(4-)  (intracellular)

219. MNXR37935_i, EC 6.3.2.17
   a 5,10-methylene-tetrahydrofolate + ATP + L-glutamate <-> a 5,10-methylene-tetrahydrofolate + ADP + phosphate  (intracellular)
   Genes: MetaCyc_GI5X_1586_MONOMER

220. MNXR37110_i, EC 6.3.2.17
   ATP + an N10-formyl-tetrahydrofolate + L-glutamate <-> ADP + an N10-formyl-tetrahydrofolate + phosphate  (intracellular)
   Genes: MetaCyc_GI5X_1586_MONOMER

221. MNXR22733_i, EC 3.5.4.9
   5,10-methenyl-tetrahydropteroyl-[γ-Glu](n) + H2O <-> an N10-formyl-tetrahydrofolate  (intracellular)
   Genes: MetaCyc_GI5X_1397_MONOMER

222. MNXR22734_i, EC 6.3.4.3
   ADP + an N10-formyl-tetrahydrofolate + phosphate <-> a tetrahydrofolate-glutamate + ATP + formate  (intracellular)
   Genes: MetaCyc_GI5X_1946_MONOMER

223. MNXR57577_i, EC 4.1.99.17
   3 H(+) + 5'-deoxyadenosine + formate + L-methionine zwitterion + 4-amino-2-methyl-5-phosphonatomethylpyrimidine(2-) + carbon monoxide <-> S-adenosyl-L-methionine + 5-amino-1-(5-phosphonato-D-ribosyl)imidazol-3-ium  (intracellular)

224. RXN-13826
   precorrin-7: C44H52N4O14 + S-adenosyl-L-methionine <-> precorrin-8X(7-) + S-adenosyl-L-homocysteine + 2 H(+)  (intracellular)
   Genes: MetaCyc_GI5X_1173_MONOMER

225. RXN-13824
   precorrin-6B + S-adenosyl-L-methionine <-> precorrin-7: C44H52N4O14 + S-adenosyl-L-homocysteine + CO(2) + 3 H(+)  (intracellular)
   Genes: MetaCyc_GI5X_1173_MONOMER

226. MNXR9219_i, EC 2.1.1.196
   2 H(+) + S-adenosyl-L-methionine + cobalt-precorrin-7 <-> CO(2) + S-adenosyl-L-homocysteine + cobalt-precorrin-8x  (intracellular)
   Genes: MetaCyc_GI5X_1173_MONOMER

227. MNXR37818_i
   cobalt-precorrin-8x <-> cobyrinate  (intracellular)
   Genes: MetaCyc_GI5X_1171_MONOMER

228. MNXR37815_i, EC 2.1.1.151
   H(+) + S-adenosyl-L-homocysteine + cobalt-precorrin-3 <-> S-adenosyl-L-methionine + cobalt-precorrin-2  (intracellular)
   Genes: MetaCyc_GI5X_1181_MONOMER

229. S-adenosyl-L-methionine:tRNA 5-methylaminomethyl-2-thiouridine methyltransferase (MNXR59168_i), EC 2.1.1.61
   H(+) + S-adenosyl-L-homocysteine + tRNA containing 5-methylaminomethyl-2-thiouridylate <-> S-adenosyl-L-methionine + a tRNA containing 5-aminomethyl-2-thiouridine  (intracellular)
   Genes: MetaCyc_GI5X_1547_MONOMER

230. MNXR61903_i, EC 2.1.1.80
   S-adenosyl-L-methionine + peptidyl-glutamate <-> a protein-L-glutamate--O5-methyl-ester + S-adenosyl-L-homocysteine  (intracellular)
   Genes: MetaCyc_GI5X_669_MONOMER

231. MNXR24116_i
   H(+) + S-adenosyl-L-homocysteine + a [protein]-N5-methyl-L-glutamine <-> S-adenosyl-L-methionine + a [protein]-L-glutamine  (intracellular)
   Genes: MetaCyc_GI5X_2567_MONOMER

232. S-adenosyl-L-methionine:fluoride adenosyltransferase (MNXR8095_i), EC 2.5.1.63
   5'-deoxy-5'-fluoroadenosine + L-methionine zwitterion <-> S-adenosyl-L-methionine + fluoride  (intracellular)
   Genes: MetaCyc_GI5X_2613_MONOMER

233. R02961 (MNXR19359_i), EC 2.1.1.72
   H(+) + DNA-6-Methyl-Amino-Purines + S-adenosyl-L-homocysteine <-> DNA-Adenines + S-adenosyl-L-methionine  (intracellular)
   Genes: MetaCyc_GI5X_494_MONOMER

234. MNXR49917_i, EC 1.97.1.4
   S-adenosyl-L-methionine + a reduced flavodoxin + a [formate C acetyltransferase]-glycine <-> a [formate C acetyltransferase]-glycin -2-yl radical + a flavodoxin semiquinone + 5'-deoxyadenosine + L-methionine zwitterion  (intracellular)
   Genes: MetaCyc_GI5X_270_MONOMER or MetaCyc_GI5X_1445_MONOMER

235. MNXR63990_i, EC 2.8.1.8
   2 5'-deoxyadenosine + 2 L-methionine zwitterion + a [lipoyl-carrier protein] N6-lipoyl-L-lysine <-> 2 S-adenosyl-L-methionine + a [lipoyl-carrier protein] N6-octanoyl-L-lysine + 2 hydrogen sulfide  (intracellular)

236. MNXR63877_i
   ATP + octanoate + lipoylprotein <-> diphosphate(3-) + AMP + a [lipoyl-carrier protein] N6-octanoyl-L-lysine  (intracellular)
   Genes: MetaCyc_GI5X_742_MONOMER

237. MNXR64141_i, EC 6.2.1.-
   diphosphate(3-) + AMP + a 3-methyl-branched 2,3,4-saturated fatty acyl-CoA <-> CoA + ATP + a 3-methyl-branched 2,3,4-saturated fatty acid  (intracellular)
   Genes: MetaCyc_GI5X_327_MONOMER

238. MNXR22988_i, EC 6.2.1.3
   diphosphate(3-) + AMP + acyl-CoA <-> CoA + ATP + oleate  (intracellular)
   Genes: MetaCyc_GI5X_327_MONOMER

239. MNXR2010_i, EC 6.2.1.3
   diphosphate(3-) + AMP + oleoyl-CoA(4-) <-> CoA + ATP + oleate  (intracellular)
   Genes: MetaCyc_GI5X_327_MONOMER

240. MNXR22237_i, EC 3.1.1.1
   H2O + an all-trans-retinyl ester <-> oleate + all-trans-retinol  (intracellular)
   Genes: MetaCyc_GI5X_563_MONOMER or MetaCyc_GI5X_2473_MONOMER or MetaCyc_GI5X_2475_MONOMER

241. MNXR62631_i, EC 3.1.1.3
   H2O + a dietary all-trans-retinyl ester <-> oleate + all-trans-retinol  (intracellular)
   Genes: MetaCyc_GI5X_2455_MONOMER

242. MNXR22341_i, EC 6.2.1.3
   diphosphate(3-) + AMP + 3-[(3aS,4S,7aS)-7a-methyl-1,5-dioxo-octahydro-1H-inden-4-yl]propanoyl-CoA <-> CoA + ATP + 9,17-dioxo-1,2,3,4,10,19-hexanorandrostan-5-oate  (intracellular)
   Genes: MetaCyc_GI5X_327_MONOMER

243. MNXR24017_i, EC 2.7.7.73
   diphosphate(3-) + a carboxy-adenylated-[ThiS sulfur-carrier protein] <-> a ThiS sulfur-carrier protein + ATP  (intracellular)

244. MNXR24802_i, EC 2.8.1.10
   2-iminoacetate + 1-deoxy-D-xylulose 5-phosphate(2-) + a thiocarboxy-adenylated-[ThiS-Protein] <-> a ThiS sulfur-carrier protein + 2 H2O + (R,Z)- 2-(2-carboxy-4-methylthiazol-5(2H)-ylidene)ethyl phosphate  (intracellular)

245. MNXR55347_i, EC 6.2.1.3
   diphosphate(3-) + AMP + α-linolenoyl-CoA <-> CoA + ATP + alpha-linolenate  (intracellular)
   Genes: MetaCyc_GI5X_327_MONOMER

246. MNXR62670_i, EC 6.2.1.3
   2 H(+) + 3-oxocholest-4-en-26-oate + CoA + ATP <-> diphosphate(3-) + AMP + 3-oxocholest-4-en-26-oyl-CoA  (intracellular)
   Genes: MetaCyc_GI5X_327_MONOMER

247. MNXR62726_i, EC 6.2.1.3
   diphosphate(3-) + AMP + eicosapentaenoyl-CoA <-> CoA + all-cis-5,8,11,14,17-icosapentaenoate + ATP  (intracellular)
   Genes: MetaCyc_GI5X_327_MONOMER

248. MNXR1994_i, EC 6.2.1.3
   caprate + CoA + ATP <-> diphosphate(3-) + AMP + decanoyl-CoA  (intracellular)

249. MNXR64149_i, EC 6.2.1.-
   diphosphate(3-) + AMP + a straight chain 2,3,4-saturated fatty acyl CoA <-> CoA + ATP + a straight chain 2,3,4-saturated fatty acid  (intracellular)

250. MNXR64148_i, EC 1.2.1.-
   H2O + fatty aldehyde + NAD(+) <-> 2 H(+) + NADH(2-) + a straight chain 2,3,4-saturated fatty acid  (intracellular)

251. MNXR9877_i, EC 3.6.1.18, 3.6.1.22, 3.6.1.9
   2 H(+) + AMP + NMNH <-> NADH(2-) + H2O  (intracellular)
   Genes: MetaCyc_GI5X_1457_MONOMER

252. L-iditol:NAD+ 2-oxidoreductase (MNXR10015_i), EC 1.1.1.14
   H(+) + NADH(2-) + L-sorbopyranose <-> L-iditol + NAD(+)  (intracellular)
   Genes: MetaCyc_GI5X_2695_MONOMER or MetaCyc_GI5X_2696_MONOMER

253. MNXR20704_i, EC 1.2.1.3
   H2O + octanal + NAD(+) <-> 2 H(+) + NADH(2-) + octanoate  (intracellular)
   Genes: MetaCyc_GI5X_1158_MONOMER

254. MNXR62675_i, EC 1.2.1.-
   H(+) + NADH(2-) + propanoyl-CoA <-> CoA + NAD(+) + propanal  (intracellular)
   Genes: MetaCyc_GI5X_1144_MONOMER

255. MNXR61936_i, EC 1.3.1.76
   2 H(+) + NADH(2-) + sirohydrochlorin <-> H(+) + precorrin-2(7-) + NAD(+)  (intracellular)
   Genes: MetaCyc_GI5X_1120_MONOMER

256. MNXR22345_i, EC 1.1.1.35
   H(+) + NADH(2-) + 3-[(3aS,4S,5R,7aS)-5-hydroxy-7a-methyl-1-oxo-octahydro-1H-inden-4-yl]-3-oxopropanoyl-CoA <-> NAD(+) + 3-[(3aS,4S,5R,7aS)-5-hydroxy-7a-methyl-1-oxo-octahydro-1H-inden-4-yl]-3-hydroxypropanoyl-CoA  (intracellular)

257. MNXR22344_i, EC 4.2.1.-
   H2O + (2E)-3-[(3aS,4S,5R,7aS)-5-hydroxy-7a-methyl-1-oxo-octahydro-1H-inden-4-yl]prop-2-enoyl-CoA <-> 3-[(3aS,4S,5R,7aS)-5-hydroxy-7a-methyl-1-oxo-octahydro-1H-inden-4-yl]-3-hydroxypropanoyl-CoA  (intracellular)

258. MNXR23934_i, EC 1.3.1.9
   H(+) + NADH(2-) + a trans-octadec-2-enoyl-[acp] <-> a stearoyl-[acp] + NAD(+)  (intracellular)

259. RXN3O-5293
   a stearoyl-[acp] + NADP(+) <-> a trans-octadec-2-enoyl-[acp] + NADPH + H(+)  (intracellular)
   Genes: MetaCyc_GI5X_973_MONOMER or MetaCyc_GI5X_1752_MONOMER

260. 3-methyl-2-oxobutanoate:NAD+ oxidoreductase (CoA-mehtylpropanoylating) (MNXR3956_i), EC 1.2.1.25
   CoA + 3-methyl-2-oxobutanoate + NAD(+) <-> NADH(2-) + CO(2) + isobutyryl-CoA  (intracellular)
   Genes: MetaCyc_GI5X_1410_MONOMER

261. MNXR22886_i, EC 4.1.1.72
   H(+) + 3-methyl-2-oxobutanoate <-> CO(2) + isobutyraldehyde  (intracellular)
   Genes: MetaCyc_GI5X_2053_MONOMER

262. MNXR22890_i, EC 1.1.1.1
   H(+) + NADH(2-) + isobutyraldehyde <-> isobutanol + NAD(+)  (intracellular)
   Genes: MetaCyc_GI5X_535_MONOMER or MetaCyc_GI5X_599_MONOMER or MetaCyc_GI5X_1083_MONOMER or MetaCyc_GI5X_1672_MONOMER or MetaCyc_GI5X_2849_MONOMER or MetaCyc_GI5X_581_MONOMER

263. (S)-3-methyl-2-oxopentanoate:NAD+ 2-oxidoreductase (CoA-methylbutanoylating) (MNXR32040_i), EC 1.2.1.-, 1.2.1.25
   CoA + (S)-3-methyl-2-oxovalerate + NAD(+) <-> NADH(2-) + CO(2) + 2-methylbutanoyl-CoA  (intracellular)
   Genes: MetaCyc_GI5X_1052_MONOMER

264. MNXR24112_i, EC 1.2.4.1
   H(+) + pyruvate + a [pyruvate dehydrogenase E2 protein] N6-lipoyl-L-lysine <-> CO(2) + a [pyruvate dehydrogenase E2 protein] N6-S-acetyldihydrolipoyl-L-lysine  (intracellular)
   Genes: MetaCyc_GI5X_1049_MONOMER or MetaCyc_GI5X_1050_MONOMER

265. MNXR62612_i
   Thiamine diphosphate + a [pyruvate dehydrogenase E2 protein] N6-S-acetyldihydrolipoyl-L-lysine <-> a [pyruvate dehydrogenase E2 protein] N6-lipoyl-L-lysine + 2-Hydroxyethyl-ThPP  (intracellular)
   Genes: MetaCyc_GI5X_1049_MONOMER or MetaCyc_GI5X_1050_MONOMER

266. 2-Acetolactate pyruvate-lyase (carboxylating) (MNXR56370_i), EC 2.2.1.6
   pyruvate + 2-Hydroxyethyl-ThPP <-> H(+) + 2-acetyllactate + Thiamine diphosphate  (intracellular)
   Genes: lwe2003 or lwe2004 or lwe2026

267. MNXR63289_i
   H(+) + 2-acetyllactate + an oxidized electron acceptor <-> CO(2) + butane-2,3-dione + AH2  (intracellular)

268. (R)-2-hydroxy-acid:acceptor 2-oxidoreductase (MNXR56597_i), EC 1.1.99.6
   pyruvate + AH2 <-> (R)-lactate + an oxidized electron acceptor  (intracellular)
   Genes: MetaCyc_GI5X_76_MONOMER

269. NADPH:acceptor oxidoreductase (MNXR56260_i), EC 1.6.99.1, 1.6.99.6
   H(+) + NADPH + an oxidized electron acceptor <-> AH2 + NADP(+)  (intracellular)
   Genes: MetaCyc_GI5X_2495_MONOMER

270. MNXR61977_i, EC 1.14.99.3
   2 H(+) + 3 AH2 + heme b + 3 dioxygen <-> Fe(2+) + 3 H2O + biliverdin(2-) + carbon monoxide + 3 an oxidized electron acceptor  (intracellular)
   Genes: MetaCyc_GI5X_468_MONOMER

271. MNXR22215_i
   2 Fe(2+) + 2 dioxygen <-> 2 Fe(3+) + 2 superoxide  (intracellular)

272. MNXR62621_i
   H(+) + Fe(2+) + hydrogen peroxide <-> Fe(3+) + H2O + hydroxyl  (intracellular)

273. MNXR62372_i
   H(+) + 8-oxo-dGTP <-> dGTP(3-) + hydroxyl  (intracellular)

274. MNXR62371_i
   H(+) + 8-oxo-GTP <-> GTP + hydroxyl  (intracellular)

275. MNXR24366_i
   H2O + dGTP(3-) + an oxidized flavodoxin <-> a reduced flavodoxin + GTP  (intracellular)

276. MNXR24365_i
   H2O + dATP + an oxidized flavodoxin <-> ATP + a reduced flavodoxin  (intracellular)

277. MNXR24363_i
   H2O + dCTP(3-) + an oxidized flavodoxin <-> a reduced flavodoxin + CTP(3-)  (intracellular)

278. MNXR24364_i
   H2O + an oxidized flavodoxin + dUTP(3-) <-> UTP (3-) + a reduced flavodoxin  (intracellular)

279. MNXR14429_i, EC 3.1.3.2, 3.6.1.29, 3.6.1.5
   H(+) + 2 H(+) + UMP(2-) + 2 phosphate <-> UTP (3-) + 2 H2O  (intracellular)

280. MNXR24844_i, EC 2.7.7.72
   ATP + a tRNA precursor + 2 CTP(3-) <-> 3 diphosphate(3-) + a tRNA containing a 3' CCA end  (intracellular)
   Genes: MetaCyc_GI5X_1974_MONOMER

281. MNXR2041_i, EC 6.2.1.2, 6.2.1.3
   diphosphate(3-) + AMP + octanoyl-CoA(4-) <-> CoA + ATP + octanoate  (intracellular)

282. RXN66-480
   phytenate: C20H37O2 + ATP + CoA <-> phytenoyl-CoA: C41H68N7O17P3S + AMP + diphosphate(3-)  (intracellular)
   Genes: MetaCyc_GI5X_327_MONOMER

283. RXN66-484
   pristanate + CoA + ATP <-> pristanoyl-CoA + diphosphate(3-) + AMP  (intracellular)

284. MNXR55353_i, EC 6.2.1.3
   diphosphate(3-) + (Z)-15-tetracosenoyl-CoA + AMP <-> CoA + ATP + nervonate  (intracellular)
   Genes: MetaCyc_GI5X_327_MONOMER